Pathway: Taurine and hypotaurine metabolism - Thiorhodovibrio winogradskyi
KEGG pathway twg00430
Organism: Thiorhodovibrio winogradskyi (Prokaryotes > Bacteria > other Gammaproteobacteria > Thiorhodovibrio)
Projected from a reference pathway through KEGG orthologs, so not all of it need apply to this organism.
Class: Metabolism > Metabolism of other amino acids

Phosphate acetyltransferase-acetate kinase pathway, acetyl-CoA => acetate (module M00579, complete in this genome):
Step 1: Acetyl-CoA <=> Acetyl phosphate. Acetyl-CoA + Orthophosphate <=> CoA + Acetyl phosphate (R00230, EC 2.3.1.8). Catalysed by phosphate acetyltransferase: pta (Thiowin_03934).
Step 2: Acetyl phosphate <=> Acetate. ATP + Acetate <=> ADP + Acetyl phosphate (R00315, EC 2.7.2.1). Catalysed by acetate kinase: ackA (Thiowin_03935).

Further reactions:
* L-Cysteate => Taurine. L-Cysteate <=> Taurine + CO2 (R01682, EC 4.1.1.15). Catalysed by glutamate decarboxylase: gadA (Thiowin_04942).
* Taurine => 5-L-Glutamyl-taurine. (5-L-Glutamyl)-peptide + Taurine <=> Peptide + 5-L-Glutamyl-taurine (R01687, EC 2.3.2.2). Catalysed by gamma-glutamyltranspeptidase / glutathione hydrolase: ggt (Thiowin_00056).
* 3-Sulfino-L-alanine => Hypotaurine. 3-Sulfino-L-alanine <=> Hypotaurine + CO2 (R02466, EC 4.1.1.15). Catalysed by glutamate decarboxylase: gadA.

Modules complete in this genome:
* Phosphate acetyltransferase-acetate kinase pathway, acetyl-CoA => acetate (M00579)
